Aminoacyl-tRNA biosynthesis - Peredibacter starrii
KEGG pathway psti00970
Organism: Peredibacter starrii (Prokaryotes > Bacteria > Bdellovibrionota > Peredibacter)
Derived from the reference map by orthology, which does not show that the pathway is active here.
Class: Genetic Information Processing > Translation

[Reactions]
* L-Tyrosine => L-Tyrosyl-tRNA(Tyr). ATP + L-Tyrosine + tRNA(Tyr) <=> AMP + Diphosphate + L-Tyrosyl-tRNA(Tyr) (R02918, EC 6.1.1.1). Catalysed by tyrosyl-tRNA synthetase: tyrS (SOO65_04195).
* L-Alanine => L-Alanyl-tRNA. ATP + L-Alanine + tRNA(Ala) <=> AMP + Diphosphate + L-Alanyl-tRNA (R03038, EC 6.1.1.7). Catalysed by alanyl-tRNA synthetase: alaS (SOO65_02265).
* L-Arginine => L-Arginyl-tRNA(Arg). ATP + L-Arginine + tRNA(Arg) <=> AMP + Diphosphate + L-Arginyl-tRNA(Arg) (R03646, EC 6.1.1.19). Catalysed by arginyl-tRNA synthetase: argS (SOO65_11795).
* L-Asparagine => L-Asparaginyl-tRNA(Asn). ATP + L-Asparagine + tRNA(Asn) <=> AMP + Diphosphate + L-Asparaginyl-tRNA(Asn) (R03648, EC 6.1.1.22). Catalysed by asparaginyl-tRNA synthetase: asnS (SOO65_13295).
* L-Cysteine => L-Cysteinyl-tRNA(Cys). ATP + L-Cysteine + tRNA(Cys) <=> AMP + Diphosphate + L-Cysteinyl-tRNA(Cys) (R03650, EC 6.1.1.16). Catalysed by cysteinyl-tRNA synthetase: cysS (SOO65_05870).
* L-Glutamate => L-Glutamyl-tRNA(Gln). ATP + L-Glutamate + tRNA(Gln) <=> AMP + Diphosphate + L-Glutamyl-tRNA(Gln) (R03651, EC 6.1.1.24). Catalysed by nondiscriminating glutamyl-tRNA synthetase: gltX (SOO65_05865).
* Glycine => Glycyl-tRNA(Gly). ATP + Glycine + tRNA(Gly) <=> AMP + Diphosphate + Glycyl-tRNA(Gly) (R03654, EC 6.1.1.14). Catalysed by glycyl-tRNA synthetase: SOO65_19815.
* L-Histidine => L-Histidyl-tRNA(His). ATP + L-Histidine + tRNA(His) <=> AMP + Diphosphate + L-Histidyl-tRNA(His) (R03655, EC 6.1.1.21). Catalysed by histidyl-tRNA synthetase: hisS (SOO65_03125).
* L-Isoleucine => L-Isoleucyl-tRNA(Ile). ATP + L-Isoleucine + tRNA(Ile) <=> AMP + Diphosphate + L-Isoleucyl-tRNA(Ile) (R03656, EC 6.1.1.5). Catalysed by isoleucyl-tRNA synthetase: ileS (SOO65_15265).
* L-Leucine => L-Leucyl-tRNA. ATP + L-Leucine + tRNA(Leu) <=> AMP + Diphosphate + L-Leucyl-tRNA (R03657, EC 6.1.1.4). Catalysed by leucyl-tRNA synthetase: leuS (SOO65_19420).
* L-Lysine => L-Lysyl-tRNA. ATP + L-Lysine + tRNA(Lys) <=> AMP + Diphosphate + L-Lysyl-tRNA (R03658, EC 6.1.1.6). Catalysed by lysyl-tRNA synthetase, class II: lysS (SOO65_18475).
* L-Methionine => L-Methionyl-tRNA. ATP + L-Methionine + tRNA(Met) <=> AMP + Diphosphate + L-Methionyl-tRNA (R03659, EC 6.1.1.10). Catalysed by methionyl-tRNA synthetase: metG (SOO65_06395), SOO65_07745.
* L-Methionyl-tRNA + 10-Formyltetrahydrofolate <=> Tetrahydrofolate + N-Formylmethionyl-tRNA (R03940, EC 2.1.2.9). Catalysed by methionyl-tRNA formyltransferase: fmt (SOO65_01240).
* L-Phenylalanine => L-Phenylalanyl-tRNA(Phe). ATP + L-Phenylalanine + tRNA(Phe) <=> AMP + Diphosphate + L-Phenylalanyl-tRNA(Phe) (R03660, EC 6.1.1.20). Catalysed by phenylalanyl-tRNA synthetase alpha chain: pheS (SOO65_06320); phenylalanyl-tRNA synthetase beta chain: pheT (SOO65_06325).
* L-Proline => L-Prolyl-tRNA(Pro). ATP + L-Proline + tRNA(Pro) <=> AMP + Diphosphate + L-Prolyl-tRNA(Pro) (R03661, EC 6.1.1.15). Catalysed by prolyl-tRNA synthetase: SOO65_00755.
* L-Serine => L-Seryl-tRNA(Ser). ATP + L-Serine + tRNA(Ser) <=> AMP + Diphosphate + L-Seryl-tRNA(Ser) (R03662, EC 6.1.1.11). Catalysed by seryl-tRNA synthetase: serS (SOO65_01545).
* L-Threonine => L-Threonyl-tRNA(Thr). ATP + L-Threonine + tRNA(Thr) <=> AMP + Diphosphate + L-Threonyl-tRNA(Thr) (R03663, EC 6.1.1.3). Catalysed by threonyl-tRNA synthetase: thrS (SOO65_06090), thrS (SOO65_08155).
* L-Tryptophan => L-Tryptophanyl-tRNA(Trp). ATP + L-Tryptophan + tRNA(Trp) <=> AMP + Diphosphate + L-Tryptophanyl-tRNA(Trp) (R03664, EC 6.1.1.2). Catalysed by tryptophanyl-tRNA synthetase: trpS (SOO65_04105).
* L-Valine => L-Valyl-tRNA(Val). ATP + L-Valine + tRNA(Val) <=> AMP + Diphosphate + L-Valyl-tRNA(Val) (R03665, EC 6.1.1.9). Catalysed by valyl-tRNA synthetase: SOO65_03120.
* L-Aspartate => L-Aspartyl-tRNA(Asp). tRNA(Asp) + L-Aspartate + ATP <=> L-Aspartyl-tRNA(Asp) + Diphosphate + AMP (R05577, EC 6.1.1.12). Catalysed by aspartyl-tRNA synthetase: aspS (SOO65_18255).
* L-Glutamate => L-Glutamyl-tRNA(Glu). tRNA(Glu) + L-Glutamate + ATP <=> L-Glutamyl-tRNA(Glu) + Diphosphate + AMP (R05578, EC 6.1.1.17, 6.1.1.24). Catalysed by glutamyl-tRNA synthetase: gltX.
* L-Serine => L-Seryl-tRNA(Sec). ATP + L-Serine + tRNA(Sec) <=> AMP + Diphosphate + L-Seryl-tRNA(Sec) (R08218, EC 6.1.1.11). Catalysed by seryl-tRNA synthetase: serS.

[Other genes on the map]
* SOO65_02635: tRNA-Ala [K14218]
* SOO65_11370: tRNA-Ala [K14218]
* SOO65_01610: tRNA-Arg [K14219]
* SOO65_16090: tRNA-Arg [K14219]
* SOO65_16875: tRNA-Arg [K14219]
* SOO65_19165: tRNA-Asp [K14221]
* SOO65_14320: tRNA-Cys [K14222]
* SOO65_01190: tRNA-Gln [K14223]
* SOO65_18685: tRNA-Glu [K14224]
* SOO65_00735: tRNA-Gly [K14225]
* SOO65_15395: tRNA-Gly [K14225]
* SOO65_20240: tRNA-His [K14226]
* SOO65_02645: tRNA-Ile [K14227]
* SOO65_04430: tRNA-Leu [K14228]
* SOO65_05470: tRNA-Leu [K14228]
* SOO65_10915: tRNA-Leu [K14228]
* SOO65_18995: tRNA-Leu [K14228]
* SOO65_18680: tRNA-Lys [K14229]
* SOO65_00065: tRNA-Met [K14230]
* SOO65_03940: tRNA-Met [K14230]
* SOO65_13065: tRNA-Met [K14230]
* SOO65_17620: tRNA-Phe [K14231]
* SOO65_00325: tRNA-Pro [K14232]
* SOO65_01550: tRNA-Ser [K14233]
* SOO65_01555: tRNA-Ser [K14233]
* SOO65_01725: tRNA-Ser [K14233]
* SOO65_00730: tRNA-Thr [K14234]
* SOO65_00745: tRNA-Thr [K14234]
* SOO65_00720: tRNA-Trp [K14235]
* SOO65_00740: tRNA-Tyr [K14236]
* SOO65_16940: tRNA-Val [K14237]
* SOO65_17660: tRNA-Val [K14237]
